One subsystem of EMBL GEMs Tistrella mobilis KA081020 065, a genome-scale metabolic model of Tistrella mobilis KA081020 065: 25 reactions and 9 genes.
The model file names no subsystems; reactions are grouped by the subsystem or pathway that their identifiers have in BiGG, VMH, KEGG or MetaCyc, so a group may be only a fragment of its pathway.

reaction | equation | compartment | EC | gene rule | PMID
3,4DHBZt2 | 3,4-Dihydroxybenzoate [extracellular space] <-> 3,4-Dihydroxybenzoate [periplasm] | several | - | WP_014747997.1 | -
3-methylbutanoic acid transport via diffusion (extracellular to periplasm) | 3-Methylbutanoic acid [extracellular space] <-> 3-Methylbutanoic acid [periplasm] | several | - | pal [WP_014744426_1] | -
4-Hydroxybenzoate transport (extracellular) | 4-Hydroxybenzoate [extracellular space] <-> 4-Hydroxybenzoate [periplasm] | several | - | pal [WP_014744426_1] | -
Arsenate transporter (extracellular to periplasm) | Arsenate [extracellular space] <-> Arsenate [periplasm] | several | - | pal [WP_014744426_1] | -
Benzoate transport via diffusion (extracellular to periplasm) | Benzoate [extracellular space] <-> Benzoate [periplasm] | several | - | pal [WP_014744426_1] | -
Catechol transport via diffusion  extracellular to periplasm | Catechol [extracellular space] <-> Catechol [periplasm] | several | - | - | -
Cromate transport via diffusion (extracellular to periplasm) | Chromate [extracellular space] <-> Chromate [periplasm] | several | - | pal [WP_014744426_1] | -
Fatty acid (dodecanoate) transport via facilitated irreversible diffusion (extracellular to periplasm) | Dodecanoate (n-C12:0) [extracellular space] -> Dodecanoate (n-C12:0) [periplasm] | several | - | WP_081598909.1 | -
Guanine transport via diffusion (extracellular to periplasm) | Guanine [extracellular space] <-> Guanine [periplasm] | several | - | pal [WP_014744426_1] | -
Hexadecanoate transport via facilitated irreversible diffusion (extracellular to periplasm) | Hexadecanoate (n-C16:0) [extracellular space] -> Hexadecanoate (n-C16:0) [periplasm] | several | - | WP_081598909.1 | -
Hexadecenoate transport via facilitated irreversible diffusion (extracellular to periplasm) | Hexadecenoate (n-C16:1) [extracellular space] -> Hexadecenoate (n-C16:1) [periplasm] | several | - | WP_081598909.1 | -
4-hydroxyphenylacetate transport via diffusion (extracellular to periplasm) | 4-Hydroxyphenylacetate [extracellular space] <-> 4-Hydroxyphenylacetate [periplasm] | several | - | WP_014746076.1 | -
KDO(2)-lipid IV A transport via vector (periplasm to extracellular) | KDO(2)-lipid IV(A) [periplasm] -> KDO(2)-lipid IV(A) [extracellular space] | several | - | - | -
Octadecanoate transport via facilitated irreversible diffusion (extracellular to periplasm) | Octadecanoate (n-C18:0) [extracellular space] -> Octadecanoate (n-C18:0) [periplasm] | several | - | WP_081598909.1 | -
Octadecenoate (n-C18:1) transport via facilitated irreversible diffusion (extracellular to periplasm) | Octadecenoate (n-C18:1) [extracellular space] -> Octadecenoate (n-C18:1) [periplasm] | several | - | WP_081598909.1 | -
Oxalate:Formate antiporter (extracellular to periplasm) | Oxalate [extracellular space] <-> Oxalate [periplasm] | several | - | pal [WP_014744426_1] | -
Protoheme transport irreversible out via diffusion (periplasm to extracellular) | Protoheme [periplasm] -> Protoheme [extracellular space] | several | - | - | -
Salmochelin S4 Fe III transport via ton system extracellular | H+ [periplasm] + Salmochelin-S4-Fe-III [extracellular space] -> H+ [cytosol] + Salmochelin-S4-Fe-III [periplasm] | several | - | - | -
Toluene  outer membrane porin transport | Toluene [extracellular space] <-> Toluene [periplasm] | several | - | pal [WP_014744426_1] | -
Tetradecanoate transport via facilitated irreversible diffusion (extracellular to periplasm) | Tetradecanoate (n-C14:0) [extracellular space] -> Tetradecanoate (n-C14:0) [periplasm] | several | - | WP_081598909.1 | -
Tetradecenoate transport via facilitated irreversible diffusion (extracellular to periplasm) | Tetradecenoate (n-C14:1) [extracellular space] -> Tetradecenoate (n-C14:1) [periplasm] | several | - | WP_081598909.1 | -
Novobiocin transport via diffusion (extracellular to periplasm) | Novobiocin [extracellular space] <-> Novobiocin [periplasm] | several | - | none (spontaneous) | -
Novobiocin transport via TolC system | H+ [periplasm] + Novobiocin [periplasm] -> H+ [cytosol] + Novobiocin [extracellular space] | several | - | (WP_014745034.1 and WP_014746181.1 and WP_014746182.1) or (WP_014745034.1 and WP_014746181.1 and WP_014748282.1) or (WP_014746181.1 and WP_014746182.1 and WP_081598851.1) | -
Rifampin transport via diffusion (extracellular to periplasm) | Rifampin [extracellular space] <-> Rifampin [periplasm] | several | - | none (spontaneous) | -
Rifampin transport via TolC system | H+ [periplasm] + Rifampin [periplasm] -> H+ [cytosol] + Rifampin [extracellular space] | several | - | (WP_014745034.1 and WP_014746181.1 and WP_014746182.1) or (WP_014745034.1 and WP_014746181.1 and WP_014748282.1) or (WP_014746181.1 and WP_014746182.1 and WP_081598851.1) | -

Genes: WP_014747997.1, pal, WP_081598909.1, WP_014746076.1, WP_014745034.1, WP_014746181.1, WP_014746182.1, WP_014748282.1, WP_081598851.1

Subsystem: Transport, Outer Membrane